Protoheme biosynthesis in Trichoderma atroviride IMI 206040

Class: Porphyrin-containing compound metabolism. Proteins placed by automatic annotation (unreviewed entries).

Sub-pathway: protoheme from protoporphyrin-IX
Step 1 of 1: protoporphyrin ferrochelatase (EC 4.98.1.1). Genes: TRIATDRAFT_301320 (G9P2S7)
  heme b + 2 H(+) = protoporphyrin IX + Fe(2+) [RHEA:22584]
